MapMan bin: DNA damage response > homologous recombination repair (HR) > single-strand annealing (SSA) pathway > protein factor (RAD51B)
Species: Tarenaya hassleriana
Database: MapMan bin assignment (PLAZA 5.0)
Identifier: 14.3.8.1
Parent bin: DNA damage response > homologous recombination repair (HR) > single-strand annealing (SSA) pathway

Genes assigned to this bin (2):
- THA.LOC104800033
- THA.LOC104815758
